A KEGG organism pathway
Organism: Opitutaceae bacterium TAV5 (Prokaryotes > Bacteria > Verrucomicrobiota > unclassified Opitutaceae)
Projected from a reference pathway through KEGG orthologs, so not all of it need apply to this organism.

[Reactions]
* Daidzin => Daidzein. Daidzin + H2O <=> Daidzein + beta-D-Glucose (R13051, EC 3.2.1.21). Catalysed by beta-glucosidase: OPIT5_09380, OPIT5_13340; beta-glucosidase: OPIT5_11995, OPIT5_15535, OPIT5_19665, OPIT5_19890.
* Genistin => Genistein. Genistin + H2O <=> Genistein + beta-D-Glucose (R13052, EC 3.2.1.21). Catalysed by beta-glucosidase: OPIT5_09380, OPIT5_13340; beta-glucosidase: OPIT5_11995, OPIT5_15535, OPIT5_19665, OPIT5_19890.
* Rutin => Isoquercitrin. Rutin + H2O <=> Isoquercitrin + beta-L-Rhamnose (R13063, EC 3.2.1.40). Catalysed by alpha-L-rhamnosidase: OPIT5_12890, OPIT5_14390, OPIT5_15200, OPIT5_16135, OPIT5_19125, OPIT5_21600, OPIT5_24415.
* Isoquercitrin => Quercetin. Isoquercitrin + H2O <=> Quercetin + beta-D-Glucose (R13065, EC 3.2.1.21). Catalysed by beta-glucosidase: OPIT5_09380, OPIT5_13340; beta-glucosidase: OPIT5_11995, OPIT5_15535, OPIT5_19665, OPIT5_19890.
* Naringin => Naringenin 7-O-beta-D-glucoside. Naringin + H2O <=> Naringenin 7-O-beta-D-glucoside + beta-L-Rhamnose (R13064, EC 3.2.1.40). Catalysed by alpha-L-rhamnosidase: OPIT5_12890, OPIT5_14390, OPIT5_15200, OPIT5_16135, OPIT5_19125, OPIT5_21600, OPIT5_24415.
* Naringenin 7-O-beta-D-glucoside => Naringenin. Naringenin 7-O-beta-D-glucoside + H2O <=> Naringenin + beta-D-Glucose (R13081, EC 3.2.1.21). Catalysed by beta-glucosidase: OPIT5_09380, OPIT5_13340; beta-glucosidase: OPIT5_11995, OPIT5_15535, OPIT5_19665, OPIT5_19890.

Name of this pathway: Degradation of flavonoids - Opitutaceae bacterium TAV5
KEGG pathway obt00946
Class: Metabolism > Biosynthesis of other secondary metabolites
